Organism: Oryza alta
Source: MapMan bin assignment (PLAZA 5.0)

Nicotianamine synthase (11):
GWHGAZTO073834, GWHGAZTO073835, GWHGAZTO038079, GWHGAZTO081314, GWHGAZTO023653, GWHGAZTO070567, GWHGAZTO023654, GWHGAZTO064439, GWHGAZTO093155, GWHGAZTO018938, GWHGAZTO073836

Deoxymugineic acid synthase (1):
GWHGAZTO022989

Mugineic acid 3-dioxygenase (2):
GWHGAZTO089887, GWHGAZTO042221

MapMan bin: Nutrient uptake > metal homeostasis > iron > chelation-based strategy uptake > phytosiderophore biosynthesis
Identifier: 25.4.2.2.1
Parent bin: Nutrient uptake > metal homeostasis > iron > chelation-based strategy uptake
Child terms with annotated genes: Nutrient uptake > metal homeostasis > iron > chelation-based strategy uptake > phytosiderophore biosynthesis > nicotianamine synthase (11); Nutrient uptake > metal homeostasis > iron > chelation-based strategy uptake > phytosiderophore biosynthesis > deoxymugineic acid synthase (1); Nutrient uptake > metal homeostasis > iron > chelation-based strategy uptake > phytosiderophore biosynthesis > mugineic acid 3-dioxygenase (2)
